Organism: Pacificimonas flava. Proteins placed by automatic annotation (unreviewed entries).

Member: 3-hydroxyisobutyrate dehydrogenase (EC 1.1.1.31). Genes: C725_2618 (M2U1V1), B5C34_13045 (A0A219B808)
  3-hydroxy-2-methylpropanoate + NAD(+) = 2-methyl-3-oxopropanoate + NADH + H(+) [RHEA:17681]

Pathway: L-valine degradation (amino-acid degradation) in Pacificimonas flava.
